Protein glycosylation in Saimiri boliviensis boliviensis

Class: Protein modification. Proteins placed by automatic annotation (unreviewed entries).

Member: alpha-1,3-mannosyl-glycoprotein 2-beta-N-acetylglucosaminyltransferase (EC 2.4.1.101). Genes: ENSSBOG00000036334.1 (A0A2K6V928)
  N(4)-(alpha-D-Man-(1->3)-[alpha-D-Man-(1->3)-[alpha-D-Man-(1->6)]-alpha-D-Man-(1->6)]-beta-D-Man-(1->4)-beta-D-GlcNAc-(1->4)-beta-D-GlcNAc)-L-asparaginyl-[protein] (N-glucan mannose isomer 5A1,2) + UDP-N-acetyl-alpha-D-glucosamine = N(4)-{beta-D-GlcNAc-(1->2)-alpha-D-Man-(1->3)-[alpha-D-Man-(1->3)-[alpha-D-Man-(1->6)]-alpha-D-Man-(1->6)]-beta-D-Man-(1->4)-beta-D-GlcNAc-(1->4)-beta-D-GlcNAc}-L-asparaginyl-[protein] + UDP + H(+) [RHEA:11456]
Member: D-ribitol-5-phosphate cytidylyltransferase (EC 2.7.7.40). Genes: ENSSBOG00000019933.1 (A0A2K6SF20)
  D-ribitol 5-phosphate + CTP + H(+) = CDP-L-ribitol + diphosphate [RHEA:12456]
  D-ribose 5-phosphate + CTP + H(+) = CDP-D-ribose + diphosphate [RHEA:53872]
  D-ribulose 5-phosphate + CTP + H(+) = CDP-D-ribulose + diphosphate [RHEA:53612]
Member: glycoprotein 6-alpha-L-fucosyltransferase (EC 2.4.1.68). Genes: ENSSBOG00000027752.1 (A0A2K6TSI1)
  N(4)-{beta-D-GlcNAc-(1->2)-alpha-D-Man-(1->3)-[beta-D-GlcNAc-(1->2)-alpha-D-Man-(1->6)]-beta-D-Man-(1->4)-beta-D-GlcNAc-(1->4)-beta-D-GlcNAc}-L-asparaginyl-[protein] + GDP-beta-L-fucose = an N(4)-{beta-D-GlcNAc-(1->2)-alpha-D-Man-(1->3)-[beta-D-GlcNAc-(1->2)-alpha-D-Man-(1->6)]-beta-D-Man-(1->4)-beta-D-GlcNAc-(1->4)-[alpha-L-Fuc-(1->6)]-beta-D-GlcNAc}-L-asparaginyl-[protein] + GDP + H(+) [RHEA:12985]
Member: UDP-N-acetylglucosamine--dolichyl-phosphate N-acetylglucosaminephosphotransferase (EC 2.7.8.15). Genes: ENSSBOG00000025987.1 (A0A2K6TGK2)
  a di-trans,poly-cis-dolichyl phosphate + UDP-N-acetyl-alpha-D-glucosamine = an N-acetyl-alpha-D-glucosaminyl-diphospho-di-trans,poly-cis-dolichol + UMP [RHEA:13289]
Member: dolichyldiphosphatase (EC 3.6.1.43). Genes: ENSSBOG00000027570.1 (A0A2K6TQW7)
  a di-trans,poly-cis-dolichyl diphosphate + H2O = a di-trans,poly-cis-dolichyl phosphate + phosphate + H(+) [RHEA:14385]
Member: xylosylprotein 4-beta-galactosyltransferase (EC 2.4.1.133). Genes: ENSSBOG00000032343.1 (A0A2K6UK84)
  3-O-(beta-D-xylosyl)-L-seryl-[protein] + UDP-alpha-D-galactose = 3-O-(beta-D-galactosyl-(1->4)-beta-D-xylosyl)-L-seryl-[protein] + UDP + H(+) [RHEA:15297]
Member: N-acetylgalactosaminide beta-1,3-galactosyltransferase (EC 2.4.1.122). Genes: ENSSBOG00000026512.1 (A0A2K6TJP4)
  an N-acetyl-alpha-D-galactosaminyl derivative + UDP-alpha-D-galactose = a beta-D-galactosyl-(1->3)-N-acetyl-alpha-D-galactosaminyl derivative + UDP + H(+) [RHEA:15621]
  a 3-O-[N-acetyl-alpha-D-galactosaminyl]-L-seryl-[protein] + UDP-alpha-D-galactose = a 3-O-[beta-D-galactosyl-(1->3)-N-acetyl-alpha-D-galactosaminyl]-L-seryl-[protein] + UDP + H(+) [RHEA:56200]
  a 3-O-[N-acetyl-alpha-D-galactosaminyl]-L-threonyl-[protein] + UDP-alpha-D-galactose = a 3-O-[beta-D-galactosyl-(1->3)-N-acetyl-alpha-D-galactosaminyl]-L-threonyl-[protein] + UDP + H(+) [RHEA:56196]
Member: alpha-1,6-mannosyl-glycoprotein 6-beta-N-acetylglucosaminyltransferase (EC 2.4.1.155). Genes: ENSSBOG00000020326.1 (A0A2K6SHF6), ENSSBOG00000033065.1 (A0A2K6UPT0)
  N(4)-{beta-D-GlcNAc-(1->2)-[beta-D-GlcNAc-(1->4)]-alpha-D-Man-(1->3)-[beta-D-GlcNAc-(1->2)-alpha-D-Man-(1->6)]-beta-D-Man-(1->4)-beta-D-GlcNAc-(1->4)-beta-D-GlcNAc}-L-asparaginyl-[protein] + UDP-N-acetyl-alpha-D-glucosamine = N(4)-{beta-D-GlcNAc-(1->2)-[beta-D-GlcNAc-(1->4)]-alpha-D-Man-(1->3)-[beta-D-GlcNAc-(1->2)-[beta-D-GlcNAc-(1->6)]-alpha-D-Man-(1->6)]-beta-D-Man-(1->4)-beta-D-GlcNAc-(1->4)-beta-D-GlcNAc}-L-asparaginyl-[protein] + UDP + H(+) [RHEA:16921]
Member: dolichyl-phosphate-mannose--protein mannosyltransferase (EC 2.4.1.109). Genes: ENSSBOG00000030442.1 (A0A2K6U8A8)
  a di-trans,poly-cis-dolichyl beta-D-mannosyl phosphate + L-seryl-[protein] = 3-O-(alpha-D-mannosyl)-L-seryl-[protein] + a di-trans,poly-cis-dolichyl phosphate + H(+) [RHEA:17377]
  a di-trans,poly-cis-dolichyl beta-D-mannosyl phosphate + L-threonyl-[protein] = 3-O-(alpha-D-mannosyl)-L-threonyl-[protein] + a di-trans,poly-cis-dolichyl phosphate + H(+) [RHEA:53396]
Member: N-acetyllactosamine synthase (EC 2.4.1.90). Genes: ENSSBOG00000008747.1 (A0A2K6S2V9), ENSSBOG00000021271.1 (A0A2K6SN04), ENSSBOG00000032843.1 (A0A2K6UN43)
  N-acetyl-D-glucosamine + UDP-alpha-D-galactose = beta-D-galactosyl-(1->4)-N-acetyl-D-glucosamine + UDP + H(+) [RHEA:17745]
Member: N-acetyllactosamine synthase (EC 2.4.1.90); neolactotriaosylceramide beta-1,4-galactosyltransferase (EC 2.4.1.275); beta-N-acetylglucosaminylglycopeptide beta-1,4-galactosyltransferase (EC 2.4.1.38). Genes: ENSSBOG00000032620.1 (A0A2K6ULU3)
  N-acetyl-D-glucosamine + UDP-alpha-D-galactose = beta-D-galactosyl-(1->4)-N-acetyl-D-glucosamine + UDP + H(+) [RHEA:17745]
  a beta-D-GlcNAc-(1->3)-beta-D-Gal-(1->4)-beta-D-Glc-(1<->1)-Cer(d18:1(4E)) + UDP-alpha-D-galactose = a neolactoside nLc4Cer(d18:1(4E)) + UDP + H(+) [RHEA:31499]
  an N-acetyl-beta-D-glucosaminyl derivative + UDP-alpha-D-galactose = a beta-D-galactosyl-(1->4)-N-acetyl-beta-D-glucosaminyl derivative + UDP + H(+) [RHEA:22932]
  a beta-D-glucosylceramide + UDP-alpha-D-galactose = a beta-D-galactosyl-(1->4)-beta-D-glucosyl-(1<->1)-ceramide + UDP + H(+) [RHEA:62552]
  a neolactoside IV(3)-beta-GlcNAc-nLc4Cer + UDP-alpha-D-galactose = a neolactoside nLc6Cer + UDP + H(+) [RHEA:62548]
Member: N-acetylglucosaminyl-proteoglycan 4-beta-glucuronosyltransferase (EC 2.4.1.225). Genes: ENSSBOG00000034662.1 (A0A2K6UYX6)
  3-O-{alpha-D-GlcNAc-[(1->4)-beta-D-GlcA-(1->4)-alpha-D-GlcNAc](n)-(1->4)-beta-D-GlcA-(1->3)-beta-D-Gal-(1->3)-beta-D-Gal-(1->4)-beta-D-Xyl}-L-seryl-[protein] + UDP-alpha-D-glucuronate = 3-O-{[(1->4)-beta-D-GlcA-(1->4)-alpha-D-GlcNAc](n+1)-(1->4)-beta-D-GlcA-(1->3)-beta-D-Gal-(1->3)-beta-D-Gal-(1->4)-beta-D-Xyl}-L-seryl-[protein] + UDP + H(+) [RHEA:20908]
Member: dolichyl-phosphate beta-D-mannosyltransferase (EC 2.4.1.83). Genes: ENSSBOG00000035012.1 (A0A2K6V131)
  a di-trans,poly-cis-dolichyl phosphate + GDP-alpha-D-mannose = a di-trans,poly-cis-dolichyl beta-D-mannosyl phosphate + GDP [RHEA:21184]
Member: dolichyl-diphosphooligosaccharide--protein glycotransferase (EC 2.4.99.18). Genes: ENSSBOG00000009704.1 (A0A2K6S3A3), ENSSBOG00000027272.1 (A0A2K6TPZ6)
  a di-trans,poly-cis-dolichyl diphosphooligosaccharide + L-asparaginyl-[protein] = N(4)-(oligosaccharide-(1->4)-N-acetyl-beta-D-glucosaminyl-(1->4)-N-acetyl-beta-D-glucosaminyl)-L-asparaginyl-[protein] + a di-trans,poly-cis-dolichyl diphosphate + H(+) [RHEA:22980]
Member: polypeptide N-acetylgalactosaminyltransferase (EC 2.4.1.41). Genes: ENSSBOG00000016380.1 (A0A2K6S7R9), ENSSBOG00000024917.1 (A0A2K6T9Y8)
  L-seryl-[protein] + UDP-N-acetyl-alpha-D-galactosamine = a 3-O-[N-acetyl-alpha-D-galactosaminyl]-L-seryl-[protein] + UDP + H(+) [RHEA:23956]
Member: galactosylgalactosylxylosylprotein 3-beta-glucuronosyltransferase (EC 2.4.1.135). Genes: ENSSBOG00000023973.1 (A0A2K6T436), ENSSBOG00000034134.1 (A0A2K6UVP9), ENSSBOG00000035945.1 (A0A2K6V6U6)
  3-O-(beta-D-galactosyl-(1->3)-beta-D-galactosyl-(1->4)-beta-D-xylosyl)-L-seryl-[protein] + UDP-alpha-D-glucuronate = 3-O-(beta-D-GlcA-(1->3)-beta-D-Gal-(1->3)-beta-D-Gal-(1->4)-beta-D-Xyl)-L-seryl-[protein] + UDP + H(+) [RHEA:24168]
Member: GDP-Man:Man2GlcNAc2-PP-dolichol alpha-1,6-mannosyltransferase (EC 2.4.1.257); GDP-Man:Man1GlcNAc2-PP-dolichol alpha-1,3-mannosyltransferase (EC 2.4.1.132). Genes: ENSSBOG00000034225.1 (A0A2K6UW80)
  an alpha-D-Man-(1->3)-beta-D-Man-(1->4)-beta-D-GlcNAc-(1->4)-alpha-D-GlcNAc-diphospho-di-trans,poly-cis-dolichol + GDP-alpha-D-mannose = an alpha-D-Man-(1->3)-[alpha-D-Man-(1->6)]-beta-D-Man-(1->4)-beta-D-GlcNAc-(1->4)-alpha-D-GlcNAc-diphospho-di-trans,poly-cis-dolichol + GDP + H(+) [RHEA:29519]
  a beta-D-Man-(1->4)-beta-D-GlcNAc-(1->4)-alpha-D-GlcNAc-diphospho-di-trans,poly-cis-dolichol + GDP-alpha-D-mannose = an alpha-D-Man-(1->3)-beta-D-Man-(1->4)-beta-D-GlcNAc-(1->4)-alpha-D-GlcNAc-diphospho-di-trans,poly-cis-dolichol + GDP + H(+) [RHEA:29515]
Member: GDP-Man:Man2GlcNAc2-PP-dolichol alpha-1,6-mannosyltransferase (EC 2.4.1.257); GDP-Man:Man1GlcNAc2-PP-dolichol alpha-1,3-mannosyltransferase (EC 2.4.1.132). Genes: ENSSBOG00000034225.1 (A0A2K6UW67)
  an alpha-D-Man-(1->3)-beta-D-Man-(1->4)-beta-D-GlcNAc-(1->4)-alpha-D-GlcNAc-diphospho-di-trans,poly-cis-dolichol + GDP-alpha-D-mannose = an alpha-D-Man-(1->3)-[alpha-D-Man-(1->6)]-beta-D-Man-(1->4)-beta-D-GlcNAc-(1->4)-alpha-D-GlcNAc-diphospho-di-trans,poly-cis-dolichol + GDP + H(+) [RHEA:29519]
  a beta-D-Man-(1->4)-beta-D-GlcNAc-(1->4)-alpha-D-GlcNAc-diphospho-di-trans,poly-cis-dolichol + GDP-alpha-D-mannose = an alpha-D-Man-(1->3)-beta-D-Man-(1->4)-beta-D-GlcNAc-(1->4)-alpha-D-GlcNAc-diphospho-di-trans,poly-cis-dolichol + GDP + H(+) [RHEA:29515]
  an alpha-D-Man-(1->6)-beta-D-Man-(1->4)-beta-D-GlcNAc-(1->4)-alpha-D-GlcNAc-diphospho-di-trans,poly-cis-dolichol + GDP-alpha-D-mannose = an alpha-D-Man-(1->3)-[alpha-D-Man-(1->6)]-beta-D-Man-(1->4)-beta-D-GlcNAc-(1->4)-alpha-D-GlcNAc-diphospho-di-trans,poly-cis-dolichol + GDP + H(+) [RHEA:79027]
  a beta-D-Man-(1->4)-beta-D-GlcNAc-(1->4)-alpha-D-GlcNAc-diphospho-di-trans,poly-cis-dolichol + GDP-alpha-D-mannose = an alpha-D-Man-(1->6)-beta-D-Man-(1->4)-beta-D-GlcNAc-(1->4)-alpha-D-GlcNAc-diphospho-di-trans,poly-cis-dolichol + GDP + H(+) [RHEA:79023]
Member: GDP-Man:Man3GlcNAc2-PP-dolichol alpha-1,2-mannosyltransferase (EC 2.4.1.131). Genes: ENSSBOG00000025785.1 (A0A2K6TFB4)
  an alpha-D-Man-(1->3)-[alpha-D-Man-(1->6)]-beta-D-Man-(1->4)-beta-D-GlcNAc-(1->4)-alpha-D-GlcNAc-diphospho-di-trans,poly-cis-dolichol + 2 GDP-alpha-D-mannose = an alpha-D-Man-(1->2)-alpha-D-Man-(1->2)-alpha-D-Man-(1->3)-[alpha-D-Man-(1->6)]-beta-D-Man-(1->4)-beta-D-GlcNAc-(1->4)-alpha-D-GlcNAc-diphospho-di-trans,poly-cis-dolichol + 2 GDP + 2 H(+) [RHEA:29523]
Member: dolichyl-P-Man:Man5GlcNAc2-PP-dolichol alpha-1,3-mannosyltransferase (EC 2.4.1.258). Genes: ENSSBOG00000029414.1 (A0A2K6U272)
  an alpha-D-Man-(1->2)-alpha-D-Man-(1->2)-alpha-D-Man-(1->3)-[alpha-D-Man-(1->6)]-beta-D-Man-(1->4)-beta-D-GlcNAc-(1->4)-alpha-D-GlcNAc-diphospho-di-trans,poly-cis-dolichol + a di-trans,poly-cis-dolichyl beta-D-mannosyl phosphate = an alpha-D-Man-(1->2)-alpha-D-Man-(1->2)-alpha-D-Man-(1->3)-[alpha-D-Man-(1->3)-alpha-D-Man-(1->6)]-beta-D-Man-(1->4)-beta-D-GlcNAc-(1->4)-alpha-D-GlcNAc-diphospho-di-trans,poly-cis-dolichol + a di-trans,poly-cis-dolichyl phosphate + H(+) [RHEA:29527]
Member: dolichyl-P-Man:Man7GlcNAc2-PP-dolichol alpha-1,6-mannosyltransferase (EC 2.4.1.260). Genes: ENSSBOG00000035039.1 (A0A2K6V175)
  an alpha-D-Man-(1->2)-alpha-D-Man-(1->2)-alpha-D-Man-(1->3)-[alpha-D-Man-(1->2)-alpha-D-Man-(1->3)-alpha-D-Man-(1->6)]-beta-D-Man-(1->4)-beta-D-GlcNAc-(1->4)-alpha-D-GlcNAc-diphospho-di-trans,poly-cis-dolichol + a di-trans,poly-cis-dolichyl beta-D-mannosyl phosphate = an alpha-D-Man-(1->2)-alpha-D-Man-(1->2)-alpha-D-Man-(1->3)-[alpha-D-Man-(1->2)-alpha-D-Man-(1->3)-[alpha-D-Man-(1->6)]-alpha-D-Man-(1->6)]-beta-D-Man-(1->4)-beta-D-GlcNAc-(1->4)-alpha-D-GlcNAc-diphospho-di-trans,poly-cis-dolichol + a di-trans,poly-cis-dolichyl phosphate + H(+) [RHEA:29535]
Member: dolichyl-P-Glc:Man9GlcNAc2-PP-dolichol alpha-1,3-glucosyltransferase (EC 2.4.1.267). Genes: ENSSBOG00000020498.1 (A0A2K6SI83)
  an alpha-D-Man-(1->2)-alpha-D-Man-(1->2)-alpha-D-Man-(1->3)-[alpha-D-Man-(1->2)-alpha-D-Man-(1->3)-[alpha-D-Man-(1->2)-alpha-D-Man-(1->6)]-alpha-D-Man-(1->6)]-beta-D-Man-(1->4)-beta-D-GlcNAc-(1->4)-alpha-D-GlcNAc-diphospho-di-trans,poly-cis-dolichol + a di-trans,poly-cis-dolichyl beta-D-glucosyl phosphate = an alpha-D-Glc-(1->3)-alpha-D-Man-(1->2)-alpha-D-Man-(1->2)-alpha-D-Man-(1->3)-[alpha-D-Man-(1->2)-alpha-D-Man-(1->3)-[alpha-D-Man-(1->2)-alpha-D-Man-(1->6)]-alpha-D-Man-(1->6)]-beta-D-Man-(1->4)-beta-D-GlcNAc-(1->4)-alpha-D-GlcNAc-diphospho-di-trans,poly-cis-dolichol + a di-trans,poly-cis-dolichyl phosphate + H(+) [RHEA:30635]
Member: glucosylceramide beta-1,4-galactosyltransferase (EC 2.4.1.274). Genes: ENSSBOG00000012698.1 (A0A2K6S4W8), ENSSBOG00000034735.1 (A0A2K6UZE8)
  a beta-D-glucosyl-(1<->1')-N-acylsphing-4-enine + UDP-alpha-D-galactose = a beta-D-Gal-(1->4)-beta-D-Glc-(1<->1)-Cer(d18:1(4E)) + UDP + H(+) [RHEA:31495]
Member: protein O-mannose beta-1,4-N-acetylglucosaminyltransferase (EC 2.4.1.312). Genes: ENSSBOG00000018244.1 (A0A2K6S9G1)
  3-O-(alpha-D-mannosyl)-L-threonyl-[protein] + UDP-N-acetyl-alpha-D-glucosamine = 3-O-(N-acetyl-beta-D-glucosaminyl-(1->4)-alpha-D-mannosyl)-L-threonyl-[protein] + UDP + H(+) [RHEA:37663]
Member. Genes: ENSSBOG00000018845.1 (A0A2K6SAT7)
  3-O-[beta-D-Xyl-(1->4)-Rib-ol-P-Rib-ol-P-3-beta-D-GalNAc-(1->3)-beta-D-GlcNAc-(1->4)-(O-6-P-alpha-D-Man)]-Thr-[protein] + UDP-alpha-D-glucuronate = 3-O-[beta-D-GlcA-(1->3)-beta-D-Xyl-(1->4)-Rib-ol-P-Rib-ol-P-3-beta-D-GalNAc-(1->3)-beta-D-GlcNAc-(1->4)-(O-6-P-alpha-D-Man)]-Thr-[protein] + UDP + H(+) [RHEA:46860]
Member. Genes: ENSSBOG00000027486.1 (A0A2K6TQB5)
  a ganglioside GM1 + GDP-beta-L-fucose = a ganglioside Fuc-GM1 + GDP + H(+) [RHEA:48292]
Member: type 2 galactoside alpha-(1,2)-fucosyltransferase (EC 2.4.1.344); type 1 galactoside alpha-(1,2)-fucosyltransferase (EC 2.4.1.69). Genes: ENSSBOG00000030866.1 (A0A2K6UAV9)
  a ganglioside GM1 + GDP-beta-L-fucose = a ganglioside Fuc-GM1 + GDP + H(+) [RHEA:48292]
  a neolactoside nLc4Cer(d18:1(4E)) + GDP-beta-L-fucose = a neolactoside IV(2)-alpha-Fuc-nLc4Cer(d18:1(4E)) + GDP + H(+) [RHEA:48304]
  a beta-D-galactosyl-(1->4)-N-acetyl-beta-D-glucosaminyl derivative + GDP-beta-L-fucose = an alpha-L-Fuc-(1->2)-beta-D-Gal-(1->4)-beta-D-GlcNAc derivative + GDP + H(+) [RHEA:50668]
  a beta-D-Gal-(1->3)-beta-D-GlcNAc-(1->3)-beta-D-Gal-(1->4)-beta-D-Glc-(1<->1')-Cer(d18:1(4E)) + GDP-beta-L-fucose = alpha-L-fucosyl-(1->2)- beta-D-galactosyl-(1->3)-N-acetyl-beta-D-glucosaminyl-(1->3)-beta-D-galactosyl-(1->4)-beta-D-glucosyl-(1<->1')-N-acylsphing-4-enine + GDP + H(+) [RHEA:32175]
  a ganglioside GA1 + GDP-beta-L-fucose = a ganglioside Fuc-GA1 + GDP + H(+) [RHEA:48320]
  beta-D-galactosyl-(1->3)-N-acetyl-D-galactosamine + GDP-beta-L-fucose = alpha-L-fucosyl-(1->2)-beta-D-galactosyl-(1->3)-N-acetyl-D-galactosamine + GDP + H(+) [RHEA:62964]
Member: polypeptide N-acetylgalactosaminyltransferase (EC 2.4.1.41). Genes: ENSSBOG00000018468.1 (A0A2K6S9Y8), ENSSBOG00000019315.1 (A0A2K6SCJ8), ENSSBOG00000020422.1 (A0A2K6SHQ8), ENSSBOG00000021414.1 (A0A2K6SNR7), ENSSBOG00000022037.1 (A0A2K6SSM6), ENSSBOG00000024303.1 (A0A2K6T6K4), ENSSBOG00000028382.1 (A0A2K6TVQ7), ENSSBOG00000028619.1 (A0A2K6TXE4), ENSSBOG00000028997.1 (A0A2K6TZG6), ENSSBOG00000033607.1 (A0A2K6USM1), ENSSBOG00000033864.1 (A0A2K6UU31), ENSSBOG00000034967.1 (A0A2K6V0S5), ENSSBOG00000035670.1 (A0A2K6V514)
  L-threonyl-[protein] + UDP-N-acetyl-alpha-D-galactosamine = a 3-O-[N-acetyl-alpha-D-galactosaminyl]-L-threonyl-[protein] + UDP + H(+) [RHEA:52424]
  L-seryl-[protein] + UDP-N-acetyl-alpha-D-galactosamine = a 3-O-[N-acetyl-alpha-D-galactosaminyl]-L-seryl-[protein] + UDP + H(+) [RHEA:23956]
Member: ditrans,polycis-polyprenyl diphosphate synthase [(2E,6E)-farnesyl diphosphate specific] (EC 2.5.1.87). Genes: ENSSBOG00000024151.1 (A0A2K6T5A8)
  n isopentenyl diphosphate + (2E,6E)-farnesyl diphosphate = a di-trans,poly-cis-polyprenyl diphosphate + n diphosphate [RHEA:53008]
Member: dolichyl-phosphate-mannose--protein mannosyltransferase (EC 2.4.1.109). Genes: ENSSBOG00000036190.1 (A0A2K6V8D2)
  a di-trans,poly-cis-dolichyl beta-D-mannosyl phosphate + L-threonyl-[protein] = 3-O-(alpha-D-mannosyl)-L-threonyl-[protein] + a di-trans,poly-cis-dolichyl phosphate + H(+) [RHEA:53396]
  a di-trans,poly-cis-dolichyl beta-D-mannosyl phosphate + L-seryl-[protein] = 3-O-(alpha-D-mannosyl)-L-seryl-[protein] + a di-trans,poly-cis-dolichyl phosphate + H(+) [RHEA:17377]
Member: D-ribitol-5-phosphate cytidylyltransferase (EC 2.7.7.40). Genes: ENSSBOG00000019933.1 (A0A2K6SF19)
  D-ribose 5-phosphate + CTP + H(+) = CDP-D-ribose + diphosphate [RHEA:53872]
  D-ribulose 5-phosphate + CTP + H(+) = CDP-D-ribulose + diphosphate [RHEA:53612]
  D-ribitol 5-phosphate + CTP + H(+) = CDP-L-ribitol + diphosphate [RHEA:12456]
Member. Genes: ENSSBOG00000022467.1 (A0A2K6SVF1)
  3-O-(alpha-D-mannosyl)-L-threonyl-[protein] + UDP-N-acetyl-alpha-D-glucosamine = 3-O-(N-acetyl-beta-D-glucosaminyl-(1->2)-alpha-D-mannosyl)-L-threonyl-[protein] + UDP + H(+) [RHEA:54128]
Member. Genes: ENSSBOG00000034082.1 (A0A2K6UVD9)
  an N-acetyl-alpha-neuraminyl-(2->3)-beta-D-galactosyl-(1->4)-N-acetyl-beta-D-glucosaminyl derivative + GDP-beta-L-fucose = an alpha-Neu5Ac-(2->3)-beta-D-Gal-(1->4)-[alpha-L-Fuc-(1->3)]-beta-D-GlcNAc derivative + GDP + H(+) [RHEA:56076]
Member: 4-galactosyl-N-acetylglucosaminide 3-alpha-L-fucosyltransferase (EC 2.4.1.152); 3-galactosyl-N-acetylglucosaminide 4-alpha-L-fucosyltransferase (EC 2.4.1.65). Genes: ENSSBOG00000026247.1 (A0A2K6THZ9)
  an N-acetyl-alpha-neuraminyl-(2->3)-beta-D-galactosyl-(1->4)-N-acetyl-beta-D-glucosaminyl derivative + GDP-beta-L-fucose = an alpha-Neu5Ac-(2->3)-beta-D-Gal-(1->4)-[alpha-L-Fuc-(1->3)]-beta-D-GlcNAc derivative + GDP + H(+) [RHEA:56076]
  a beta-D-galactosyl-(1->4)-N-acetyl-beta-D-glucosaminyl derivative + GDP-beta-L-fucose = a beta-D-galactosyl-(1->4)-[alpha-L-fucosyl-(1->3)]-N-acetyl-beta-D-glucosaminyl derivative + GDP + H(+) [RHEA:14257]
  an alpha-Neu5Ac-(2->3)-beta-D-Gal-(1->4)-beta-D-GlcNAc-(1->3)-beta-D-Gal-(1->4)-[alpha-L-Fuc-(1->3)]-beta-D-GlcNAc derivative + GDP-beta-L-fucose = an alpha-Neu5Ac-(2->3)-beta-D-Gal-(1->4)-[alpha-L-Fuc-(1->3)]-beta-D-GlcNAc-(1->3)-beta-D-Gal-(1->4)-[alpha-L-Fuc-(1->3)]-beta-D-GlcNAc derivative + GDP + H(+) [RHEA:52864]
  beta-D-galactosyl-(1->4)-N-acetyl-D-glucosamine + GDP-beta-L-fucose = beta-D-galactosyl-(1->4)-[alpha-L-fucosyl-(1->3)]-N-acetyl-D-glucosamine + GDP + H(+) [RHEA:62824]
  a neolactoside nLc4Cer + GDP-beta-L-fucose = a neolactoside III(3)-alpha-Fuc-nLc4Cer + GDP + H(+) [RHEA:48376]
  a beta-D-galactosyl-(1->3)-N-acetyl-beta-D-glucosaminyl derivative + GDP-beta-L-fucose = a beta-D-galactosyl-(1->3)-[alpha-L-fucosyl-(1->4)]-N-acetyl-beta-D-glucosaminyl derivative + GDP + H(+) [RHEA:23628]
  alpha-L-Fuc-(1->2)-beta-D-Gal-(1->4)-D-GlcNAc + GDP-beta-L-fucose = alpha-L-Fuc-(1->2)-beta-D-Gal-(1->4)-[alpha-L-Fuc-(1->3)]-D-GlcNAc + GDP + H(+) [RHEA:62900]
  N-acetyl-alpha-neuraminosyl-(2->3)-beta-D-galactosyl-(1->4)-N-acetyl-beta-D-glucosamine + GDP-beta-L-fucose = N-acetyl-alpha-neuraminosyl-(2->3)-beta-D-galactosyl-(1->4)-[alpha-L-fucosyl-(1->3)]-N-acetyl-beta-D-glucosamine + GDP + H(+) [RHEA:62836]
  an alpha-Neu5Ac-(2->3)-beta-D-Gal-(1->3)-D-GlcNAc derivative + GDP-beta-L-fucose = an alpha-Neu5Ac-(2->3)-beta-D-Gal-(1->3)-[alpha-L-Fuc-(1->4)]-beta-D-GlcNAc derivative + GDP + H(+) [RHEA:62904]
  a neolactoside nLc6Cer + GDP-beta-L-fucose = beta-D-galactosyl-(1->4)-N-acetyl-beta-D-glucosaminyl-(1->3)-beta-D-galactosyl-(1->4)-[alpha-L-fucosyl-(1->3)]-N-acetyl-beta-D-glucosaminyl-(1->3)-beta-D-galactosyl-(1->4)-beta-D-glucosyl-(1<->1')-ceramide + GDP + H(+) [RHEA:48364]
  a neolactoside VI(3)-alpha-NeuNAc-nLc6Cer + GDP-beta-L-fucose = a neolactoside VI(3)-alpha-NeuAc,III(3)-alphaFuc-nLc6Cer + GDP + H(+) [RHEA:48352]
  a neolactoside nLc4Cer(d18:1(4E)) + GDP-beta-L-fucose = a neolactoside III(3)-alpha-Fuc-nLc4Cer(d18:1(4E)) + GDP + H(+) [RHEA:48332]
  a neolactoside nLc6Cer(d18:1(4E)) + GDP-beta-L-fucose = a neolactoside III(3)-alpha-Fuc-nLc6Cer(d18:1(4E)) + GDP + H(+) [RHEA:48336]
Member: 4-galactosyl-N-acetylglucosaminide 3-alpha-L-fucosyltransferase (EC 2.4.1.152). Genes: ENSSBOG00000014527.1 (A0A2K6S648)
  an N-acetyl-alpha-neuraminyl-(2->3)-beta-D-galactosyl-(1->4)-N-acetyl-beta-D-glucosaminyl derivative + GDP-beta-L-fucose = an alpha-Neu5Ac-(2->3)-beta-D-Gal-(1->4)-[alpha-L-Fuc-(1->3)]-beta-D-GlcNAc derivative + GDP + H(+) [RHEA:56076]
  a beta-D-galactosyl-(1->4)-N-acetyl-beta-D-glucosaminyl derivative + GDP-beta-L-fucose = a beta-D-galactosyl-(1->4)-[alpha-L-fucosyl-(1->3)]-N-acetyl-beta-D-glucosaminyl derivative + GDP + H(+) [RHEA:14257]
  an alpha-Neu5Ac-(2->3)-beta-D-Gal-(1->4)-beta-D-GlcNAc-(1->3)-beta-D-Gal-(1->4)-beta-D-GlcNAc derivative + GDP-beta-L-fucose = an alpha-Neu5Ac-(2->3)-beta-D-Gal-(1->4)-beta-D-GlcNAc-(1->3)-beta-D-Gal-(1->4)-[alpha-L-Fuc-(1->3)]-beta-D-GlcNAc derivative + GDP + H(+) [RHEA:68044]
  a neolactoside nLc4Cer + GDP-beta-L-fucose = a neolactoside III(3)-alpha-Fuc-nLc4Cer + GDP + H(+) [RHEA:48376]
  alpha-D-galactosyl-(1->3)-beta-D-galactosyl-(1->4)-N-acetyl-beta-D-glucosaminyl-(1->3)-beta-D-galactosyl-(1->4)-beta-D-glucosyl-(1<->1')-ceramide + GDP-beta-L-fucose = a neolactoside IV(3)-alpha-Gal,III(3)-alpha-Fuc-nLc4Cer + GDP + H(+) [RHEA:48380]
  an alpha-L-Fuc-(1->2)-beta-D-Gal-(1->4)-beta-D-GlcNAc derivative + GDP-beta-L-fucose = an alpha-L-Fuc-(1->2)-beta-D-Gal-(1->4)-[alpha-L-Fuc-(1->3)]-beta-D-GlcNAc derivative + GDP + H(+) [RHEA:77191]
  alpha-N-glycoloylneuraminosyl-(2->3)-beta-D-galactosyl-(1->4)-N-acetyl-beta-D-glucosaminyl-(1->3)-beta-D-galactosyl-(1->4)-N-acetyl-beta-D-glucosaminyl-(1->3)-beta-D-galactosyl-(1->4)-beta-D-glucosyl-(1<->1')-ceramide + GDP-beta-L-fucose = alpha-N-glycoloylneuraminosyl-(2->3)-beta-D-galactosyl-(1->4)-N-acetyl-beta-D-glucosaminyl-(1->3)-beta-D-galactosyl-(1->4)-[alpha-L-fucosyl-(1->3)]-N-acetyl-beta-D-glucosaminyl-(1->3)-beta-D-galactosyl-(1->4)-beta-D-glucosyl-(1<->1')-ceramide + GDP + H(+) [RHEA:48388]
  beta-D-Gal-(1->4)-beta-D-GlcNAc-(1->3)-beta-D-Gal-(1->4)-D-Glc + GDP-beta-L-fucose = beta-D-Gal-(1->4)-[alpha-L-Fuc-(1->3)]-beta-D-GlcNAc-(1->3)-beta-D-Gal-(1->4)-D-Glc + GDP + H(+) [RHEA:77187]
Member: 4-galactosyl-N-acetylglucosaminide 3-alpha-L-fucosyltransferase (EC 2.4.1.152). Genes: ENSSBOG00000020691.1 (A0A2K6SJ98)
  an N-acetyl-alpha-neuraminyl-(2->3)-beta-D-galactosyl-(1->4)-N-acetyl-beta-D-glucosaminyl derivative + GDP-beta-L-fucose = an alpha-Neu5Ac-(2->3)-beta-D-Gal-(1->4)-[alpha-L-Fuc-(1->3)]-beta-D-GlcNAc derivative + GDP + H(+) [RHEA:56076]
  a beta-D-galactosyl-(1->4)-N-acetyl-beta-D-glucosaminyl derivative + GDP-beta-L-fucose = a beta-D-galactosyl-(1->4)-[alpha-L-fucosyl-(1->3)]-N-acetyl-beta-D-glucosaminyl derivative + GDP + H(+) [RHEA:14257]
  an alpha-Neu5Ac-(2->3)-beta-D-Gal-(1->4)-beta-D-GlcNAc-(1->3)-beta-D-Gal-(1->4)-beta-D-GlcNAc derivative + GDP-beta-L-fucose = an alpha-Neu5Ac-(2->3)-beta-D-Gal-(1->4)-beta-D-GlcNAc-(1->3)-beta-D-Gal-(1->4)-[alpha-L-Fuc-(1->3)]-beta-D-GlcNAc derivative + GDP + H(+) [RHEA:68044]
  an alpha-Neu5Ac-(2->3)-beta-D-Gal-(1->4)-beta-D-GlcNAc6S derivative + GDP-beta-L-fucose = an alpha-Neu5Ac-(2->3)-beta-D-Gal-(1->4)-[alpha-L-Fuc-(1->3)]-beta-D-GlcNAc6S derivative + GDP + H(+) [RHEA:62004]
Member: EGF-domain serine glucosyltransferase (EC 2.4.1.376); EGF-domain serine xylosyltransferase (EC 2.4.2.63). Genes: ENSSBOG00000019020.1 (A0A2K6SBI1)
  L-seryl-[EGF-like domain protein] + UDP-alpha-D-glucose = 3-O-(beta-D-glucosyl)-L-seryl-[EGF-like domain protein] + UDP + H(+) [RHEA:58116]
  L-seryl-[EGF-like domain protein] + UDP-alpha-D-xylose = 3-O-(beta-D-xylosyl)-L-seryl-[EGF-like domain protein] + UDP + H(+) [RHEA:62016]
Member. Genes: ENSSBOG00000009151.1 (A0A2K6S3G3), ENSSBOG00000028947.1 (A0A2K6TZD8)
  N(4)-(alpha-D-Man-(1->2)-alpha-D-Man-(1->2)-alpha-D-Man-(1->3)-[alpha-D-Man-(1->2)-alpha-D-Man-(1->3)-[alpha-D-Man-(1->2)-alpha-D-Man-(1->6)]-alpha-D-Man-(1->6)]-beta-D-Man-(1->4)-beta-D-GlcNAc-(1->4)-beta-D-GlcNAc)-L-asparaginyl-[protein] (N-glucan mannose isomer 9A1,2,3B1,2,3) + UDP-alpha-D-glucose = N(4)-(alpha-D-Glc-(1->3)-alpha-D-Man-(1->2)-alpha-D-Man-(1->2)-alpha-D-Man-(1->3)-[alpha-D-Man-(1->2)-alpha-D-Man-(1->3)-[alpha-D-Man-(1->2)-alpha-D-Man-(1->6)]-alpha-D-Man-(1->6)]-beta-D-Man-(1->4)-beta-D-GlcNAc-(1->4)-beta-D-GlcNAc)-L-asparaginyl-[protein] + UDP + H(+) [RHEA:61304]
Member: EGF-domain serine xylosyltransferase (EC 2.4.2.63); EGF-domain serine glucosyltransferase (EC 2.4.1.376). Genes: ENSSBOG00000019020.1 (A0A2K6SBG2), ENSSBOG00000028643.1 (A0A2K6TXG2)
  L-seryl-[EGF-like domain protein] + UDP-alpha-D-xylose = 3-O-(beta-D-xylosyl)-L-seryl-[EGF-like domain protein] + UDP + H(+) [RHEA:62016]
  L-seryl-[EGF-like domain protein] + UDP-alpha-D-glucose = 3-O-(beta-D-glucosyl)-L-seryl-[EGF-like domain protein] + UDP + H(+) [RHEA:58116]
Member: peptide-O-fucosyltransferase (EC 2.4.1.221). Genes: ENSSBOG00000023478.1 (A0A2K6T1D5), ENSSBOG00000026751.1 (A0A2K6TKW5), ENSSBOG00000027017.1 (A0A2K6TMJ6)
  L-seryl-[protein] + GDP-beta-L-fucose = 3-O-(alpha-L-fucosyl)-L-seryl-[protein] + GDP + H(+) [RHEA:63644]
  L-threonyl-[protein] + GDP-beta-L-fucose = 3-O-(alpha-L-fucosyl)-L-threonyl-[protein] + GDP + H(+) [RHEA:70491]
Member: peptide-O-fucosyltransferase (EC 2.4.1.221). Genes: ENSSBOG00000023478.1 (A0A2K6T1F5), ENSSBOG00000026751.1 (A0A2K6TKU7), ENSSBOG00000035089.1 (A0A2K6V1I6)
  L-threonyl-[protein] + GDP-beta-L-fucose = 3-O-(alpha-L-fucosyl)-L-threonyl-[protein] + GDP + H(+) [RHEA:70491]
  L-seryl-[protein] + GDP-beta-L-fucose = 3-O-(alpha-L-fucosyl)-L-seryl-[protein] + GDP + H(+) [RHEA:63644]
Member: polyprenal reductase (EC 1.3.1.94); 3-oxo-5alpha-steroid 4-dehydrogenase (NADP(+)) (EC 1.3.1.22). Genes: ENSSBOG00000026663.1 (A0A2K6TKD5)
  a di-trans,poly-cis-dolichal + NADP(+) = a di-trans,poly-cis-polyprenal + NADPH + H(+) [RHEA:80727]
  androst-4-ene-3,17-dione + NADPH + H(+) = 5alpha-androstan-3,17-dione + NADP(+) [RHEA:50816]
  17beta-hydroxy-5alpha-androstan-3-one + NADP(+) = testosterone + NADPH + H(+) [RHEA:50820]
  a 3-oxo-5alpha-steroid + NADP(+) = a 3-oxo-Delta(4)-steroid + NADPH + H(+) [RHEA:54384]
Member: polyprenal reductase (EC 1.3.1.94); 3-oxo-5alpha-steroid 4-dehydrogenase (NADP(+)) (EC 1.3.1.22). Genes: ENSSBOG00000026663.1 (A0A2K6TKD6)
  a di-trans,poly-cis-dolichal + NADP(+) = a di-trans,poly-cis-polyprenal + NADPH + H(+) [RHEA:80727]
  androst-4-ene-3,17-dione + NADPH + H(+) = 5alpha-androstan-3,17-dione + NADP(+) [RHEA:50816]
  a 3-oxo-5alpha-steroid + NADP(+) = a 3-oxo-Delta(4)-steroid + NADPH + H(+) [RHEA:54384]
  17beta-hydroxy-5alpha-androstan-3-one + NADP(+) = testosterone + NADPH + H(+) [RHEA:50820]
Other members. Genes: ENSSBOG00000020528.1 (A0A2K6SID0), ENSSBOG00000022130.1 (A0A2K6ST73), ENSSBOG00000022333.1 (A0A2K6SUM8), ENSSBOG00000023511.1 (A0A2K6T1F4), ENSSBOG00000023607.1 (A0A2K6T1Z5), ENSSBOG00000024163.1 (A0A2K6T5C9), ENSSBOG00000024180.1 (A0A2K6T5P1), ENSSBOG00000024696.1 (A0A2K6T8W8), ENSSBOG00000024986.1 (A0A2K6TAG9), ENSSBOG00000025140.1 (A0A2K6TBD5), ENSSBOG00000025989.1 (A0A2K6TGI2), ENSSBOG00000026043.1 (A0A2K6TGU7), ENSSBOG00000026298.1 (A0A2K6TIU2), ENSSBOG00000026525.1 (A0A2K6TJL2), ENSSBOG00000026966.1 (A0A2K6TM82), ENSSBOG00000027049.1 (A0A2K6TMT9), RPN2 (A0A2K6TXU4), ENSSBOG00000029934.1 (A0A2K6U553), ENSSBOG00000029973.1 (A0A2K6U5D0), ENSSBOG00000030013.1 (A0A2K6U5R0), ENSSBOG00000032912.1 (A0A2K6UNM4), ENSSBOG00000033667.1 (A0A2K6USX4), ENSSBOG00000034361.1 (A0A2K6UX14), OSTC (A0A2K6V870)
